3-deoxy-D-manno-octulosonate biosynthesis in Campylobacter blaseri

Class: Carbohydrate biosynthesis. Proteins placed by automatic annotation (unreviewed entries).

Sub-pathway: 3-deoxy-D-manno-octulosonate from D-ribulose 5-phosphate
Step 2 of 3: 3-deoxy-8-phosphooctulonate synthase (EC 2.5.1.55). Genes: kdsA (CQ405_04635, A0A2P8R1H3)
  D-arabinose 5-phosphate + phosphoenolpyruvate + H2O = 3-deoxy-alpha-D-manno-2-octulosonate-8-phosphate + phosphate [RHEA:14053]
